Valine, leucine, and isoleucine metabolism in Marinospirillum minutulum DSM 6287
Subsystem of EMBL GEMs Marinospirillum minutulum DSM 6287, a genome-scale metabolic model of Marinospirillum minutulum DSM 6287. It holds 19 reactions and 15 genes.
The model file names no subsystems; reactions are grouped by the subsystem or pathway that their identifiers have in BiGG, VMH, KEGG or MetaCyc, so a group may be only a fragment of its pathway.

1. 3-hydroxyisobutyryl-CoA hydrolase (3HBCOAHL), EC 3.1.2.4
   H2O + (S)-3-Hydroxyisobutyryl-CoA => CoA + H+ + 3-Hydroxy-2-methylpropanoate  (cytosol)

2. 3-hydroxyisobutyrate dehydrogenase (HIBDkt), EC 1.1.1.35
   NAD+ + 3-Hydroxy-2-methylpropanoate => H+ + NADH + (S)-Methylmalonate semialdehyde  (cytosol)
   Genes: WP_027848411.1 or WP_027848465.1

3. Acyl CoA dehydrogenase  isobutyryl CoA (ACOADH2), EC 1.3.99.2
   O2 + 2 Isobutyryl-CoA => 2 H2O + 2 2-Methylprop-2-enoyl-CoA  (cytosol)
   Genes: WP_027848462.1

4. Dihydroxy-acid dehydratase (2,3-dihydroxy-3-methylbutanoate) (DHAD1), EC 4.2.1.9
   (R)-2,3-Dihydroxy-3-methylbutanoate => 3-Methyl-2-oxobutanoate + H2O  (cytosol)
   Genes: WP_027849250.1

5. 2-isopropylmalate synthase (IPPS), EC 2.3.3.13
   3-Methyl-2-oxobutanoate + Acetyl-CoA + H2O => 3-Carboxy-3-hydroxy-4-methylpentanoate + CoA + H+  (cytosol)
   Genes: WP_027848886.1

6. 2-isopropylmalate hydratase (IPPMIb), EC 4.2.1.33
   2-Isopropylmaleate + H2O <=> 3-Carboxy-3-hydroxy-4-methylpentanoate  (cytosol)
   Genes: WP_027848447.1 and WP_027848448.1

7. Valine transaminase (VALTA), EC 2.6.1.6
   2-Oxoglutarate + L-Valine <=> 3-Methyl-2-oxobutanoate + L-Glutamate  (cytosol)
   Genes: WP_027849727.1

8. Valine-pyruvate aminotransferase (VPAMTr), EC 2.6.1.66
   3-Methyl-2-oxobutanoate + L-Alanine => Pyruvate + L-Valine  (cytosol)
   Genes: WP_027849282.1

9. 2-aceto-2-hydroxybutanoate synthase (ACHBS), EC 2.2.1.6
   2-Oxobutanoate + H+ + Pyruvate => (S)-2-Aceto-2-hydroxybutanoate + CO2  (cytosol)
   Genes: WP_027848117.1 and WP_027848118.1

10. Ketol-acid reductoisomerase (2-Acetolactate) (KARA2), EC 1.1.1.86
   (S)-2-Aceto-2-hydroxybutanoate + H+ + NADPH <=> (R)-2,3-Dihydroxy-3-methylpentanoate + NADP+  (cytosol)
   Genes: WP_027848116.1

11. Dihydroxy-acid dehydratase (2,3-dihydroxy-3-methylpentanoate) (DHAD2), EC 4.2.1.9
   (R)-2,3-Dihydroxy-3-methylpentanoate => (S)-3-Methyl-2-oxopentanoate + H2O  (cytosol)
   Genes: WP_027849250.1

12. Isoleucine transaminase (ILETA), EC 2.6.1.42
   2-Oxoglutarate + L-Isoleucine <=> (S)-3-Methyl-2-oxopentanoate + L-Glutamate  (cytosol)
   Genes: WP_027849727.1

13. Leucine transaminase (LEUTA), EC 2.6.1.67
   2-Oxoglutarate + L-Leucine <=> 4-Methyl-2-oxopentanoate + L-Glutamate  (cytosol)
   Genes: WP_027849727.1

14. Acetolactate synthase (ACLS), EC 2.2.1.6
   H+ + 2 Pyruvate => (S)-2-Acetolactate + CO2  (cytosol)
   Genes: WP_027849698.1 or (WP_027848117.1 and WP_027848118.1)

15. Ketol-acid reductoisomerase (2,3-dihydroxy-3-methylbutanoate) (KARA1), EC 1.1.1.86
   (R)-2,3-Dihydroxy-3-methylbutanoate + NADP+ <=> (S)-2-Acetolactate + H+ + NADPH  (cytosol)
   Genes: WP_027848116.1

16. 3-isopropylmalate dehydrogenase (IPMD), EC 1.1.1.85
   3-Carboxy-2-hydroxy-4-methylpentanoate + NAD+ => 3-Carboxy-4-methyl-2-oxopentanoate + H+ + NADH  (cytosol)
   Genes: WP_027848449.1

17. 2-Oxo-4-methyl-3-carboxypentanoate decarboxylation (OMCDC), EC 1.1.1.85
   3-Carboxy-4-methyl-2-oxopentanoate + H+ => 4-Methyl-2-oxopentanoate + CO2  (cytosol)
   Genes: none (spontaneous)

18. 3-isopropylmalate dehydratase (IPPMIa), EC 4.2.1.33
   3-Carboxy-2-hydroxy-4-methylpentanoate <=> 2-Isopropylmaleate + H2O  (cytosol)
   Genes: WP_027848447.1 and WP_027848448.1

19. L-threonine deaminase (THRD_L), EC 4.3.1.19
   L-Threonine => 2-Oxobutanoate + Ammonium  (cytosol)
   Genes: WP_027848348.1

Genes: WP_027848117.1, WP_027848118.1, WP_027849698.1, WP_027848462.1, WP_027849250.1, WP_027848411.1, WP_027848465.1, WP_027849727.1, WP_027848449.1, WP_027848447.1, WP_027848448.1, WP_027848886.1, WP_027848116.1, WP_027848348.1, WP_027849282.1